Hippo signaling pathway - multiple species - Neodiprion pinetum (white pine sawfly)
KEGG pathway npt04392
Organism: Neodiprion pinetum (white pine sawfly) (Eukaryotes > Animals > Insects > Hymenoptera)
Projected from a reference pathway through KEGG orthologs, so not all of it need apply to this organism.
Class: Environmental Information Processing > Signal transduction

Hippo signaling pathways control diverse aspects of cell proliferation, survival, and morphogenesis in eukaryotes. The core organization of these networks is conserved over a billion years of evolution, with related forms described in animals and fungi. In Drosophila and mammals, Hippo/MST co-operate with Mats/Mob1 and Salvador/WW45 to activate Warts/LATS, which negatively regulates Yorkie/YAP. Yorkie/YAP interact with Scalloped/TEAD to promote gene transcriptions and control organ size through the balance between cell proliferation and apoptosis. In C. elegans, WTS-1 YAP-1 EGL-44 axis is conserved and regulates thermotolerance and healthy lifespan. In S. cerevisiae, the LATS-related Dbf2 or Dbf20 kinase in complex with Mob1 controls mitotic exit and cytokinesis, and the Hippo/MST family of kinases, STE-20, modulates Tec1, the putative yeast TEAD ortholog.

Interactions and regulation (reference wiring, genes placed by orthology):
- Key: -> activation, -| inhibition, => induced expression, =| repressed expression, --- binding, -+- dissociation, ..> indirect effect, -/- lost interaction, ... state change.
- ds -> the complex of kibra + Mer (indirect effect)
- ft -> the complex of kibra + Mer (indirect effect)
- 124212594 [CSNK1E] -> the complex of kibra + Mer (indirect effect)
- kibra -> the complex of 124216218 [SAV1] + hpo (indirect effect)
- hpo -> wts; mats (phosphorylation)
- wts -| yki (phosphorylation)
- yki --- scalloped
- ds -> the complex of kibra + Mer (indirect effect)
- ft -> the complex of kibra + Mer (indirect effect)
- 124212594 [CSNK1E] -> the complex of kibra + Mer (indirect effect)
- kibra -> the complex of 124216218 [SAV1] + hpo (indirect effect)
- wts -| yki
- Pak3 -> scalloped (indirect effect)

Genes:
- ds (124215675): protein dachsous [K16507]
- ft (124215372): cadherin-related tumor suppressor [K16669]
- 124212594: casein kinase I isoform X1 [K08960; EC 2.7.11.1]
- Mer (124214878): merlin isoform X1 [K16684]
- kibra (124221303): protein kibra isoform X1 [K16685]
- hpo (124211770): serine/threonine-protein kinase 3 isoform X1 [K04412]
- 124216218: protein salvador homolog 1 [K16686]
- wts (124216637): serine/threonine-protein kinase Warts [K08791; EC 2.7.11.1]
- mats (124223502): MOB kinase activator 1B [K06685]
- yki (124211773): transcriptional coactivator YAP1 [K16687]
- scalloped (124221268): transcriptional enhancer factor TEF-1 isoform X1 [K09448]
- Pak3 (124221851): serine/threonine-protein kinase PAK 2 [K04409; EC 2.7.11.1]
